EMBL GEMs Dysgonomonas macrotermitis DSM 27370: genome-scale metabolic model of Dysgonomonas macrotermitis DSM 27370
Built automatically with CarveMe from the RefSeq genome (Machado et al. 2018, PMID 30192979).

The model has 1401 reactions, 1041 metabolites and 562 genes. Metabolites by compartment: cytosol 707, periplasm 182, extracellular space 152.
The model file names no subsystems; reactions are grouped by the subsystem or pathway that their identifiers have in BiGG, VMH, KEGG or MetaCyc, so a group may be only a fragment of its pathway.

Subsystems (reactions, genes):
- Exchange and demand reactions: 147, 0
- Cell Envelope Biosynthesis: 117, 31
- Transport, Inner Membrane: 114, 36
- Glycerophospholipid metabolism: 104, 10
- Alternate Carbon Metabolism: 91, 79
- Nucleotide Salvage Pathway: 88, 39
- Cofactor and Prosthetic Group Biosynthesis: 83, 70
- Transport, Outer Membrane Porin: 77, 3
- Transport: 51, 29
- Transport, extracellular: 35, 16
- Lipopolysaccharide Biosynthesis / Recycling: 24, 15
- Membrane Lipid Metabolism: 22, 7
- Purine and Pyrimidine Biosynthesis: 21, 20
- Glycolysis / Gluconeogenesis: 21, 26
- Tyrosine, Tryptophan, and Phenylalanine Metabolism: 20, 26
- Arginine and proline metabolism: 18, 16
- Inorganic Ion Transport and Metabolism: 18, 21
- Transport, Outer Membrane: 15, 8
- Valine, leucine, and isoleucine metabolism: 15, 11
- Methionine Metabolism: 15, 9
- Murein Recycling: 14, 12
- Oxidative Phosphorylation: 14, 11
- Murein Biosynthesis: 13, 8
- Threonine and Lysine Metabolism: 13, 15
- Pentose phosphate pathway: 12, 13
- Folate Metabolism: 11, 10
- Reactions with no subsystem: 11, 9
- Histidine metabolism: 10, 8
- Cysteine Metabolism: 9, 13
- Glycine and Serine Metabolism: 9, 9
- Membrane Metabolism: 9, 0
- Citric Acid Cycle: 7, 8
- Alanine and Aspartate Metabolism: 7, 8
- 4 hydroxyphenylacetate catabolism: 6, 3
- Mannan Metabolism: 6, 2
- Xylan Metabolism: 6, 5
- Glutamate metabolism: 6, 6
- NAD Metabolism: 6, 3
- Pyruvate metabolism: 5, 5
- Methylglyoxal Metabolism: 5, 7
- Nitrogen metabolism: 4, 3
- Amino Acid Metabolism: 4, 4
- Fatty acid activation: 4, 1
- TCA cycle: 4, 4
- Galactose metabolism: 4, 2
- Vitamins and Cofactor Biosynthesis: 4, 2
- Anaplerotic Reactions: 4, 4
- Tyrosine metabolism: 3, 1
- Riboflavin metabolism: 3, 2
- Butanoate metabolism: 3, 3
- Carbohydrates and related molecules: 3, 4
- Fatty Acid Metabolism: 3, 0
- Polyprenyl Metabolism: 3, 1
- Central Metabolism: 3, 5
- Amino acids and related molecules: 3, 2
- Fructose and mannose metabolism: 3, 2
- Propanoate metabolism: 2, 4
- Nucleotide Metabolism: 2, 2
- Glycerolipid metabolism: 2, 2
- Sulfur metabolism: 2, 1
- Purine metabolism: 2, 1
- Starch and sucrose metabolism: 2, 3
- Pyrimidine metabolism: 2, 3
- Folate biosynthesis: 2, 2
- Respiratory chain: 2, 3
- Glucan Metabolism: 2, 3
- Putative Transporters: 2, 0
- Glyoxylate and dicarboxylate metabolism: 2, 1
- Nitrite metabolism: 2, 2
- Laminarine Metabolism: 2, 3
- Biomass and maintenance functions: 2, 3
- Gluconeogenesis: 2, 0
- Glycine, serine, alanine, and threonine metabolism: 2, 2
- Ubiquinone and other terpenoid-quinone biosynthesis: 1, 1
- Urea cycle and metabolism of amino groups: 1, 1
- Pentose and glucuronate interconversions: 1, 1
- Aminosugars metabolism: 1, 0
- Carbohydrate Metabolism: 1, 0
- Nucleotides: 1, 1
- IMP Biosynthesis: 1, 1
- Redox Metabolism: 1, 1
- Starch metabolism: 1, 1
- Phenylalanine, tyrosine and tryptophan biosynthesis: 1, 2
- Alanine, aspartate and glutamate metabolism: 1, 1
- Alternate Carbon and Nitrogen source, Amines and Polyamines Metabolism: 1, 1
- Lysine biosynthesis: 1, 1
- Fatty Acid Degradation: 1, 1
- Fatty acid synthesis: 1, 0
- Phosphate and sulfur: 1, 0
- Membrane bioenergetics: 1, 1
- Glyoxylate Metabolism: 1, 1
- Glycogen Metabolism: 1, 1
- Calvin cycle/Pentose phosphate pathway: 1, 1
- Glutathione metabolism: 1, 2
- 1 2 Propanediol Catabolism: 1, 0
- Wood Ljungadhl Pathway: 1, 0
- Nicotinate and nicotinamide metabolism: 1, 1
- Nitrate Reduction Pathway: 1, 0
- Valine, leucine and isoleucine degradation: 1, 0
- Aromatic Compound degradation: 1, 0
- Vitamin B6 metabolism: 1, 1
- Pyridoxine Metabolism: 1, 1
- Raffinose Metabolism: 1, 1
- Alternate Carbon source: 1, 1
- Secondary transporters: 1, 1
- Glycogen and sucrose metabolism: 1, 1
- Lipopolysaccharide biosynthesis: 1, 1
- Cofactor and Prosthetic Group Metabolism: 1, 3
- Thiamine metabolism: 1, 1
- Aminosugar metabolism: 1, 1

Biomass reaction Biomass reaction: 0.000215957 10-Formyltetrahydrofolate + 0.497466 L-Alanine + 0.000215957 S-Adenosyl-L-methionine + 0.286451 L-Arginine + 0.233442 L-Asparagine + 0.233442 L-Aspartate + 52.4155 ATP + 0.00504062 Calcium + 0.00504062 Chloride + 0.000557809 Coenzyme A + 9.68419e-05 Co2+ + 0.129292 CTP + 0.000686609 Cu2+ + 0.0886878 L-Cysteine + 0.0253397 DATP + 0.0261638 DCTP + 0.0261638 DGTP + 0.0253397 DTTP + 0.000215957 Flavin adenine dinucleotide oxidized + 0.00650293 Fe2+ + 0.00756142 Fe3+ + 0.254849 L-Glutamine + 0.254849 L-Glutamate + 0.59329 Glycine + 0.208303 GTP + 47.0666 H2O + 0.0917461 L-Histidine + 0.281354 L-Isoleucine + 0.189029 Potassium + 0.436303 L-Leucine + 0.332324 L-Lysine + 0.148832 L-Methionine + 0.00840103 Magnesium + 0.000215957 5,10-Methylenetetrahydrofolate + 0.000669178 Mn2+ + 9.68419e-05 Menaquinol 8 + 0.00177318 Nicotinamide adenine dinucleotide + 0.000432883 Nicotinamide adenine dinucleotide phosphate + 0.179414 L-Phenylalanine + 0.214074 L-Proline + 0.000215957 Pyridoxal 5'-phosphate + 0.000215957 Riboflavin + 0.208977 L-Serine + 0.004201 Sulfate + 0.000215957 5,6,7,8-Tetrahydrofolate + 0.000215957 Thiamine diphosphate + 0.245675 L-Threonine + 0.0550478 L-Tryptophan + 0.133541 L-Tyrosine + 0.0968419 Undecaprenyl-diphospho-N-acetylmuramoyl-(N-acetylglucosamine)-L-ala-D-glu-meso-2,6-diaminopimeloyl-D-ala-D-ala + 0.139553 UTP + 0.409798 L-Valine + 0.000330231 Zinc => 52.2462 ADP + 52.2462 H+ + 52.242 Phosphate + 0.749462 Diphosphate